Organism: Solanum lycopersicum
Source: MapMan bin assignment (MapMan store resource 539)

Genes assigned to this bin (1):
- LOC101252524 (pentatricopeptide repeat-containing protein At1g02150)

MapMan bin: RNA processing > organelle machinery > pre-RNA splicing > plastidial RNA splicing > splicing factor (CRR16)
Identifier: 16.6.1.1.17
Parent bin: RNA processing > organelle machinery > pre-RNA splicing > plastidial RNA splicing
